Pathway: RNA degradation - Leishmania martiniquensis
KEGG pathway lmat03018
Organism: Leishmania martiniquensis (Eukaryotes > Protists > Euglenozoa > Kinetoplasts)
The steps and any description are KEGG's general ones. This genome's genes are matched to them by orthology.
Class: Genetic Information Processing > Folding, sorting and degradation

The correct processing, quality control and turnover of cellular RNA molecules are critical to many aspects in the expression of genetic information. In eukaryotes, two major pathways of mRNA decay exist and both pathways are initiated by poly(A) shortening of the mRNA. In the 5' to 3' pathway, this is followed by decapping which then permits the 5' to 3' exonucleolytic degradation of transcripts. In the 3' to 5' pathway, the exosome, a large multisubunit complex, plays a key role. The exosome exists in archaeal cells, too. In bacteria, endoribonuclease E, a key enzyme involved in RNA decay and processing, organizes a protein complex called degradosome. RNase E or R interacts with the phosphate-dependent exoribonuclease polynucleotide phosphorylase, DEAD-box helicases, and additional factors in the RNA-degrading complex.

Interactions and regulation (reference wiring, genes placed by orthology):
* Key: -> activation, -| inhibition, => induced expression, =| repressed expression, --- binding, -+- dissociation, ..> indirect effect, -/- lost interaction, ... state change.
* LSCM1_03642 --- LSCM1_01714
* LSCM1_01264 -> LSCM1_01714 (binding/association)
* LSCM1_01264 -> LSCM1_03004

Genes:
* LSCM1_04537 (92514553): 6-phosphofructokinase 1 [K00850; EC 2.7.1.11]
* LSCM1_00673 (92510827): poly(A)-specific ribonuclease [K01148; EC 3.1.13.4]
* LSCM1_02034 (92512140): enolase 1/2/3 [K01689; EC 4.2.1.11]
* LSCM1_04911 (92514905): enolase 1/2/3 [K01689; EC 4.2.1.11]
* LSCM1_04912 (92514906): enolase 1/2/3 [K01689; EC 4.2.1.11]
* LSCM1_04913 (92514907): enolase 1/2/3 [K01689; EC 4.2.1.11]
* LSCM1_04914 (92514908): enolase 1/2/3 [K01689; EC 4.2.1.11]
* LSCM1_02999 (92513065): exosome complex component RRP45 [K03678]
* LSCM1_04803 (92514804): exosome complex component RRP4 [K03679]
* LSCM1_01832 (92511943): chaperonin GroEL [K04077; EC 5.6.1.7]
* LSCM1_06173 (92516117): exosome complex component CSL4 [K07573]
* LSCM1_00320 (92510484): exosome complex component RRP41 [K11600]
* LSCM1_03642 (92513688): PAB-dependent poly(A)-specific ribonuclease subunit 2 [K12571; EC 3.1.13.4]
* LSCM1_01714 (92511826): PAB-dependent poly(A)-specific ribonuclease subunit 3 [K12572]
* LSCM1_05401 (92515378): CCR4-NOT transcription complex subunit 3 [K12580]
* LSCM1_03004 (92513070): CCR4-NOT transcription complex subunit 7/8 [K12581]
* LSCM1_03044 (92513109): exosome complex exonuclease DIS3/RRP44 [K12585; EC 3.1.13.-]
* LSCM1_00521 (92510683): exosome complex component MTR3 [K12587]
* LSCM1_02335 (92512430): exosome complex exonuclease RRP6 [K12591; EC 3.1.13.-]
* LSCM1_00318 (92510482): (RefSeq) hypothetical protein [K12598; EC 5.6.2.6]
* LSCM1_04668 (92514678): CCR4-NOT transcription complex subunit 1 [K12604]
* LSCM1_02467 (92512562): CCR4-NOT transcription complex subunit 9 [K12606]
* LSCM1_03757 (92513802): CCR4-NOT complex subunit CAF16 [K12608]
* LSCM1_00794 (92510944): ATP-dependent RNA helicase DDX6/DHH1 [K12614; EC 5.6.2.7]
* LSCM1_07938 (92517798): (RefSeq) hypothetical protein [K12618; EC 3.1.13.-]
* LSCM1_00181 (92510346): (RefSeq) hypothetical protein [K12619; EC 3.1.13.-]
* LSCM1_06055 (92515999): (RefSeq) hypothetical protein [K12619; EC 3.1.13.-]
* LSCM1_01713 (92511825): U6 snRNA-associated Sm-like protein LSm4 [K12623]
* LSCM1_04003 (92514041): U6 snRNA-associated Sm-like protein LSm7 [K12626]
* LSCM1_05387 (92515364): U6 snRNA-associated Sm-like protein LSm8 [K12627]
* LSCM1_01264 (92511398): polyadenylate-binding protein [K13126]
